One subsystem of Gut microbiome atlas model msp_0693, a genome-scale metabolic model of unclassified Lachnoclostridium (metagenomic species pangenome msp_0693): 10 reactions.
The model file names no subsystems; reactions are grouped by the subsystem or pathway that their identifiers have in BiGG, VMH, KEGG or MetaCyc, so a group may be only a fragment of its pathway.

- CoA + Acetoacetyl-CoA → 2 Acetyl-CoA in the cytosol. Acetyl-CoA:acetyl-CoA C-acetyltransferase (EC 2.3.1.16, 2.3.1.9), no gene assigned.
- Crotonyl-CoA + FADH2 → FAD + Butyryl-CoA in the cytosol. Butanoyl-CoA:oxygen 2-oxidoreductase (EC 1.3.3.6, 1.3.99.2, 1.3.99.3, 1.3.99.-), no gene assigned.
- FADH2 + (2E)-Hexadecenoyl-CoA → FAD + Palmitoyl-CoA in the cytosol. Palmitoyl-CoA:oxygen 2-oxidoreductase (EC 1.3.3.6, 1.3.99.3, 1.3.99.13, 1.3.99.-), no gene assigned.
- FADH2 + (2E)-Octenoyl-CoA → FAD + Octanoyl-CoA in the cytosol. Octanoyl-CoA:oxygen 2-oxidoreductase (EC 1.3.3.6, 1.3.99.3, 1.3.99.13, 1.3.99.-), no gene assigned.
- FADH2 + (2E)-Dodecenoyl-CoA → FAD + Lauroyl-CoA in the cytosol. Lauroyl-CoA:(acceptor) 2,3-oxidoreductase (EC 1.3.3.6, 1.3.99.3, 1.3.99.13, 1.3.99.-), no gene assigned.
- FADH2 + (2E)-Tetradecenoyl-CoA → FAD + Myristoyl-CoA in the cytosol. Tetradecanoyl-CoA:(acceptor) 2,3-oxidoreductase (EC 1.3.3.6, 1.3.99.3, 1.3.99.13, 1.3.99.-), no gene assigned.
- FADH2 + (2E)-Hexenoyl-CoA → FAD + Hexanoyl-CoA in the cytosol. Hexanoyl-CoA:(acceptor) 2,3-oxidoreductase (EC 1.3.3.6, 1.3.99.2, 1.3.99.3, 1.3.99.13, 1.3.99.-), no gene assigned.
- FADH2 + (2E)-Decenoyl-CoA → FAD + Decanoyl-CoA in the cytosol. Decanoyl-CoA:(acceptor) 2,3-oxidoreductase (EC 1.3.3.6, 1.3.99.3, 1.3.99.13, 1.3.99.-), no gene assigned.
- NADH + H+ + RCHO → NAD + 1-Alcohol in the cytosol. primary_alcohol:NAD+ oxidoreductase (EC 1.1.1.1, 1.1.1.71), no gene assigned.
- NAD + Reduced rubredoxin ⇌ NADH + H+ + Oxidized rubredoxin in the cytosol. Rubredoxin:NAD+ oxidoreductase (EC 1.18.1.1, 1.18.1.4), no gene assigned.

Subsystem: Fatty Acid Degradation